One subsystem of EMBL GEMs Pseudonocardia oroxyli CGMCC 4 3143, a genome-scale metabolic model of Pseudonocardia oroxyli CGMCC 4 3143: 129 reactions and 128 genes.
The model file names no subsystems; reactions are grouped by the subsystem or pathway that their identifiers have in BiGG, VMH, KEGG or MetaCyc, so a group may be only a fragment of its pathway.

- Apoprotein + CoA => Acyl carrier protein + H+ + Adenosine 3',5'-bisphosphate in the cytosol. Acyl-carrier protein synthase (EC 2.7.8.7), encoded by WP_093078712.1.
- Chorismate + L-Glutamine => 4-amino-4-deoxychorismate + L-Glutamate in the cytosol. 4-amino-4-deoxychorismate synthase (EC 2.6.1.85), encoded by WP_093074983.1 and WP_093080814.1.
- 4-amino-4-deoxychorismate => 4-Aminobenzoate + H+ + Pyruvate in the cytosol. 4-aminobenzoate synthase (EC 4.1.3.38), encoded by WP_093078557.1.
- 4-Aminobenzoate + 6-hydroxymethyl-dihydropterin pyrophosphate => Dihydropteroate + Diphosphate in the cytosol. Dihydropteroate synthase (EC 2.5.1.15), encoded by WP_093083146.1 or WP_093084264.1.
- ATP + Dihydropteroate + L-Glutamate => ADP + 7,8-Dihydrofolate + H+ + Phosphate in the cytosol. Dihydrofolate synthase (EC 6.3.2.17), encoded by WP_093087539.1.
- 7,8-Dihydrofolate + H+ + NADPH <=> NADP+ + 5,6,7,8-Tetrahydrofolate in the cytosol. Dihydrofolate reductase (EC 1.5.1.3), no gene assigned.
- Glyceraldehyde 3-phosphate + H+ + Pyruvate => CO2 + 1-deoxy-D-xylulose 5-phosphate in the cytosol. 1-deoxy-D-xylulose 5-phosphate synthase (EC 2.2.1.7), encoded by WP_093075472.1.
- 1-deoxy-D-xylulose 5-phosphate + H+ + NADPH => 2-C-methyl-D-erythritol 4-phosphate + NADP+ in the cytosol. 1-deoxy-D-xylulose reductoisomerase (EC 1.1.1.267), encoded by WP_093079426.1.
- 2-C-methyl-D-erythritol 4-phosphate + CTP + H+ => 4-(cytidine 5'-diphospho)-2-C-methyl-D-erythritol + Diphosphate in the cytosol. 2-C-methyl-D-erythritol 4-phosphate cytidylyltransferase (EC 2.7.7.60), encoded by WP_093083045.1.
- 4-(cytidine 5'-diphospho)-2-C-methyl-D-erythritol + ATP => 2-phospho-4-(cytidine 5'-diphospho)-2-C-methyl-D-erythritol + ADP + H+ in the cytosol. 4-(cytidine 5'-diphospho)-2-C-methyl-D-erythritol kinase (EC 2.7.1.148), encoded by WP_093085057.1.
- 2-phospho-4-(cytidine 5'-diphospho)-2-C-methyl-D-erythritol => 2-C-methyl-D-erythritol 2,4-cyclodiphosphate + CMP in the cytosol. 2-C-methyl-D-erythritol 2,4-cyclodiphosphate synthase (EC 4.6.1.12), encoded by WP_093083040.1.
- 2-C-methyl-D-erythritol 2,4-cyclodiphosphate + NADH => 1-hydroxy-2-methyl-2-(E)-butenyl 4-diphosphate + H2O + NAD+ in the cytosol. 2C-methyl-D-erythritol 2,4 cyclodiphosphate dehydratase, encoded by WP_093079411.1 or WP_093089663.1.
- H+ + 1-hydroxy-2-methyl-2-(E)-butenyl 4-diphosphate + NADH => Dimethylallyl diphosphate + H2O + NAD+ in the cytosol. 1-hydroxy-2-methyl-2-(E)-butenyl 4-diphosphate reductase (dmpp) (EC 1.17.1.2), encoded by WP_093078407.1 or WP_093083743.1.
- Dimethylallyl diphosphate + Isopentenyl diphosphate => Geranyl diphosphate + Diphosphate in the cytosol. Dimethylallyltranstransferase (EC 2.5.1.1), encoded by WP_093076147.1 or WP_093078094.1.
- Geranyl diphosphate + Isopentenyl diphosphate => Farnesyl diphosphate + Diphosphate in the cytosol. Geranyltranstransferase (EC 2.5.1.10), encoded by WP_093075701.1 or WP_093076147.1 or WP_093083689.1.
- Farnesyl diphosphate + 5 Isopentenyl diphosphate => All-trans-Octaprenyl diphosphate + 5 Diphosphate in the cytosol. Octaprenyl pyrophosphate synthase (EC 2.5.1.90), encoded by WP_093076678.1.
- 1,4-Dihydroxy-2-naphthoate + All-trans-Octaprenyl diphosphate => 2-Demethylmenaquinone 8 + CO2 + H+ + Diphosphate in the cytosol. 1,4-dihydroxy-2-naphthoate octaprenyltransferase, encoded by WP_093076562.1.
- 2-Demethylmenaquinone 8 + S-Adenosyl-L-methionine => S-Adenosyl-L-homocysteine + H+ + Menaquinone 8 in the cytosol. S-adenosylmethione:2-demethylmenaquinone methyltransferase, encoded by WP_093085340.1 or WP_093086829.1.
- Isopentenyl diphosphate <=> Dimethylallyl diphosphate in the cytosol. Isopentenyl-diphosphate D-isomerase (EC 5.3.3.2), encoded by WP_093077580.1.
- H+ + 1-hydroxy-2-methyl-2-(E)-butenyl 4-diphosphate + NADH => H2O + Isopentenyl diphosphate + NAD+ in the cytosol. 1-hydroxy-2-methyl-2-(E)-butenyl 4-diphosphate reductase (ipdp) (EC 1.17.1.2), encoded by WP_093078407.1 or WP_093083743.1.
- 1-deoxy-D-xylulose 5-phosphate + NAD+ + O-Phospho-4-hydroxy-L-threonine => CO2 + H+ + 2 H2O + NADH + Pyridoxine 5'-phosphate + Phosphate in the cytosol. Pyridoxine 5'-phosphate synthase, no gene assigned.
- O2 + Pyridoxine 5'-phosphate => Hydrogen peroxide + Pyridoxal 5'-phosphate in the cytosol. Pyridoxine 5'-phosphate oxidase (EC 1.4.3.5), encoded by WP_093074749.1 or WP_093077088.1 or WP_093084611.1.
- D-Alanine + Pyridoxal 5'-phosphate => Pyridoxamine 5'-phosphate + Pyruvate in the cytosol. D-alanine transaminase, no gene assigned.
- H2O + Pyridoxamine 5'-phosphate => Phosphate + Pyridoxamine in the cytosol. Hypothetical enyme (EC 3.1.3.74), encoded by WP_093088932.1.
- H2O + O2 + Pyridoxamine 5'-phosphate => Hydrogen peroxide + Ammonium + Pyridoxal 5'-phosphate in the cytosol. Pyridoxamine 5'-phosphate oxidase (EC 1.4.3.5), encoded by WP_093074749.1 or WP_093077088.1 or WP_093084611.1.
- H2O + Pyridoxal 5'-phosphate => Phosphate + Pyridoxal in the cytosol. Pyridoxal 5-phosphate phosphatase (EC 3.1.3.74), encoded by WP_093081032.1 or WP_093088932.1 or WP_093089024.1.
- ATP + Pyridoxal => ADP + H+ + Pyridoxal 5'-phosphate in the cytosol. Pyridoxal kinase (EC 2.7.1.35), no gene assigned.
- H2O + Pyridoxine 5'-phosphate => Phosphate + Pyridoxine in the cytosol. Pyridoxine 5-phosphate phosphatase (EC 3.1.3.74), encoded by WP_093081032.1 or WP_093088932.1 or WP_093089024.1.
- ATP + L-Cysteine + 1-deoxy-D-xylulose 5-phosphate + L-Tyrosine => 4-Methyl-5-(2-phosphoethyl)-thiazole + L-Alanine + AMP + CO2 + H+ + H2O + Diphosphate + 4-Hydroxy-benzyl alcohol in the cytosol. Thiazole phosphate synthesis, encoded by WP_093076201.1 or WP_093076206.1.
- 2-Methyl-4-amino-5-hydroxymethylpyrimidine diphosphate + 4-Methyl-5-(2-phosphoethyl)-thiazole + H+ => Diphosphate + Thiamin monophosphate in the cytosol. Thiamine-phosphate diphosphorylase (EC 2.5.1.3), encoded by WP_093077336.1.
- ATP + Thiamin monophosphate => ADP + Thiamine diphosphate in the cytosol. Thiamine-phosphate kinase (EC 2.7.4.16), encoded by WP_093082136.1 or WP_093087614.1.
- 2-Oxoglutarate + H+ + Thiamine diphosphate => CO2 + Succinate semialdehyde-thiamin diphosphate anion in the cytosol. 2-oxoglutarate decarboxylase (EC 4.1.1.71), encoded by WP_093076617.1.
- Isochorismate + Succinate semialdehyde-thiamin diphosphate anion => 2-Succinyl-6-hydroxy-2,4-cyclohexadiene-1-carboxylate + Pyruvate + Thiamine diphosphate in the cytosol. 2-succinyl-6-hydroxy-2,4-cyclohexadiene 1-carboxylate synthase, encoded by WP_093076617.1.
- 2-Succinyl-6-hydroxy-2,4-cyclohexadiene-1-carboxylate => H2O + O-Succinylbenzoate in the cytosol. O-succinylbenzoate-CoA synthase (EC 4.2.1.113), encoded by WP_093081551.1 or WP_093085317.1.
- ATP + CoA + O-Succinylbenzoate => AMP + Diphosphate + O-Succinylbenzoyl-CoA in the cytosol. O-succinylbenzoate-CoA ligase (EC 6.2.1.26), encoded by WP_093077413.1 or WP_093082237.1.
- H+ + O-Succinylbenzoyl-CoA => 1,4-dihydroxy-2-napthoyl-CoA + H2O in the cytosol. 1,4-dihydroxy-2-napthoyl-CoA synthase, encoded by WP_093084694.1.
- 1,4-dihydroxy-2-napthoyl-CoA + H2O => CoA + 1,4-Dihydroxy-2-naphthoate + H+ in the cytosol. 1,4-dihydroxy-2-napthoyl-CoA thioesterase, no gene assigned.
- O-Succinylbenzoyl-CoA => CoA + 1,4-Dihydroxy-2-naphthoate in the cytosol. Naphthoate synthase (EC 4.1.3.36), encoded by WP_093076565.1 or WP_093084694.1.
- ATP + L-Cysteine + L-Glutamate => ADP + Gamma-L-Glutamyl-L-cysteine + H+ + Phosphate in the cytosol. Gamma-glutamylcysteine synthetase (EC 6.3.2.2), encoded by WP_093077802.1.
- ATP + Gamma-L-Glutamyl-L-cysteine + Glycine => ADP + Reduced glutathione + H+ + Phosphate in the cytosol. Glutathione synthetase (EC 6.3.2.3), no gene assigned.
- Formaldehyde + Reduced glutathione <=> Hydroxymethylglutathione in the cytosol. Formaldehyde glutathione ligase (spontaneous) (EC 4.4.1.22), spontaneous (no gene).
- Hydroxymethylglutathione + NAD+ <=> S-Formylglutathione + H+ + NADH in the cytosol. Formaldehyde dehydrogenase (EC 1.1.1, 1.1.1.284), encoded by WP_093087742.1.
- S-Formylglutathione + H2O => Formate + Reduced glutathione + H+ in the cytosol. S-Formylglutathione hydralase (EC 3.1.2.12), no gene assigned.
- Oxidized glutathione + H+ + NADPH <=> 2 Reduced glutathione + NADP+ in the cytosol. Glutathione oxidoreductase (EC 1.8.1.7), encoded by WP_093079359.1.
- ATP + L-Glutamate + TRNA (Glu) => AMP + L-Glutamyl-tRNA(Glu) + Diphosphate in the cytosol. Glutamyl-tRNA synthetase (EC 6.1.1.24), no gene assigned.
- L-Glutamyl-tRNA(Glu) + H+ + NADPH => L-Glutamate 1-semialdehyde + NADP+ + TRNA (Glu) in the cytosol. Glutamyl-tRNA reductase (EC 1.2.1.70), encoded by WP_093076521.1.
- L-Glutamate 1-semialdehyde <=> 5-Amino-4-oxopentanoate in the cytosol. Glutamate-1-semialdehyde aminotransferase (EC 5.4.3.8), encoded by WP_093076539.1 or WP_093087490.1.
- 2 5-Amino-4-oxopentanoate => H+ + 2 H2O + Porphobilinogen in the cytosol. Porphobilinogen synthase (EC 4.2.1.24), encoded by WP_093077404.1.
- H2O + 4 Porphobilinogen => Hydroxymethylbilane + 4 Ammonium in the cytosol. Hydroxymethylbilane synthase (EC 4.3.1.8), encoded by WP_093076524.1.
- Hydroxymethylbilane => H2O + Uroporphyrinogen III in the cytosol. Uroporphyrinogen-III synthase (EC 4.2.1.75), encoded by WP_093076527.1.
- 2 S-Adenosyl-L-methionine + Uroporphyrinogen III => 2 S-Adenosyl-L-homocysteine + Dihydrosirohydrochlorin + H+ in the cytosol. Uroporphyrinogen methyltransferase (EC 2.1.1.107), encoded by WP_093078720.1.
- Dihydrosirohydrochlorin + NAD+ => H+ + NADH + Sirohydrochlorin in the cytosol. Sirohydrochlorin dehydrogenase (NAD) (EC 1.3.1.76), encoded by WP_093078720.1.
- Fe2+ + Sirohydrochlorin => 3 H+ + Siroheme in the cytosol. Sirohydrochlorin ferrochelatase (EC 4.99.1.4), encoded by WP_093078720.1.
- Dihydrosirohydrochlorin + NAD+ => H+ + NADH + Sirohydrochlorin 2 in the cytosol. SHCHD3, encoded by WP_093078720.1.
- 4 H+ + Uroporphyrinogen III => 4 CO2 + Coproporphyrinogen III in the cytosol. Uroporphyrinogen decarboxylase (uroporphyrinogen III) (EC 4.1.1.37), encoded by WP_093075432.1.
- Coproporphyrinogen III + 2 H+ + O2 => 2 CO2 + 2 H2O + Protoporphyrinogen IX in the cytosol. Coproporphyrinogen oxidase (O2 required) (EC 1.3.3.3), encoded by WP_093089391.1.
- 1.5 O2 + Protoporphyrinogen IX => 3 H2O + Protoporphyrin in the cytosol. Protoporphyrinogen oxidase (aerobic) (EC 1.3.3.4), encoded by WP_093075427.1 or WP_093079373.1 or WP_093082665.1.
- Fe2+ + Protoporphyrin => 2 H+ + Protoheme in the cytosol. Ferrochelatase (EC 4.99.1.1), encoded by WP_093077732.1.
- L-Glutamate + 2-Oxo-3-hydroxy-4-phosphobutanoate <=> 2-Oxoglutarate + O-Phospho-4-hydroxy-L-threonine in the cytosol. O-Phospho-4-hydroxy-L-threonine:2-oxoglutarate aminotransferase (EC 2.6.1.52), encoded by WP_093084598.1.
- H2O + O-Phospho-4-hydroxy-L-threonine => 4-Hydroxy-L-threonine + Phosphate in the cytosol. 4-Hydroxy-L-threonine synthase (EC 4.2.3.1), encoded by WP_093082668.1.
- 4-Hydroxy-L-threonine + ATP => ADP + H+ + O-Phospho-4-hydroxy-L-threonine in the cytosol. 4-Hydroxy-L-threonine kinase (EC 2.7.1), no gene assigned.
- 2-Demethylmenaquinol 8 + S-Adenosyl-L-methionine => S-Adenosyl-L-homocysteine + H+ + Menaquinol 8 in the cytosol. S-adenosylmethione:2-demthylmenaquinole methyltransferase (menaquinone 8) (EC 2.1.1.163), encoded by WP_093078410.1 or WP_093086829.1 or WP_093089905.1.
- L-Aspartate + H+ => Beta-Alanine + CO2 in the cytosol. Aspartate 1-decarboxylase (EC 4.1.1.15), encoded by WP_093075001.1 or WP_093083134.1.
- Beta-Alanine + ATP + (R)-Pantoate => AMP + H+ + (R)-Pantothenate + Diphosphate in the cytosol. Pantothenate synthase (EC 6.3.2.1), encoded by WP_093083568.1.
- ATP + (R)-Pantothenate => D-4'-Phosphopantothenate + ADP + H+ in the cytosol. Pantothenate kinase (EC 2.7.1.33), encoded by WP_093075956.1 or WP_093083131.1.
- D-4'-Phosphopantothenate + CTP + L-Cysteine => N-((R)-4-Phosphopantothenoyl)-L-cysteine + CMP + H+ + Diphosphate in the cytosol. Phosphopantothenate-cysteine ligase (EC 6.3.2.5), encoded by WP_093077939.1 or WP_093084470.1.
- N-((R)-4-Phosphopantothenoyl)-L-cysteine + H+ => CO2 + Pantetheine 4'-phosphate in the cytosol. Phosphopantothenoylcysteine decarboxylase (EC 4.1.1.36), encoded by WP_093077939.1 or WP_093084470.1.
- ATP + H+ + Pantetheine 4'-phosphate => Dephospho-CoA + Diphosphate in the cytosol. Pantetheine-phosphate adenylyltransferase (EC 2.7.7.3), encoded by WP_093079654.1.
- ATP + Dephospho-CoA => ADP + CoA + H+ in the cytosol. Dephospho-CoA kinase (EC 2.7.1.24), encoded by WP_093078401.1.
- L-Aspartate + Fumarate => H+ + Iminoaspartate + Succinate in the cytosol. L-aspartate oxidase (EC 1.5.99), encoded by WP_093075569.1.
- Dihydroxyacetone phosphate + Iminoaspartate => 2 H2O + Phosphate + Quinolinate in the cytosol. Quinolinate synthase (EC 2.5.1.72), encoded by WP_093075572.1.
- 2 H+ + 5-Phospho-alpha-D-ribose 1-diphosphate + Quinolinate => CO2 + Nicotinate D-ribonucleotide + Diphosphate in the cytosol. Nicotinate-nucleotide diphosphorylase (carboxylating) (EC 2.4.2.19), encoded by WP_093075566.1.
- Dethiobiotin + 2 Sulfur <=> Biotin + Hydrogen sulfide in the cytosol. Biotin synthase (EC 2.8.1.6), encoded by WP_093088213.1.
- ATP + Cobinamide + H+ <=> Adenosyl cobinamide + Inorganic triphosphate in the cytosol. Cobinamide adenyltransferase (EC 2.5.1.17), encoded by WP_093078726.1.
- ATP + Cob(I)alamin + H+ <=> Adenosylcobalamin + Inorganic triphosphate in the cytosol. Cob(I)alamin adenosyltransferase (EC 2.5.1.17), encoded by WP_093078726.1.
- ATP + Cobinamide + H2O => Adenosyl cobinamide + Phosphate + Diphosphate in the cytosol. Cobinamide adenyltransferase, no gene assigned.
- ATP + Cob(I)alamin + H2O => Adenosylcobalamin + Phosphate + Diphosphate in the cytosol. Cob(I)alamin adenosyltransferase (EC 2.5.1.17), no gene assigned.
- GTP + H2O => Cyclic pyranopterin monophosphate + Diphosphate in the cytosol. Cyclic pyranopterin monophosphate synthase (EC 4.1.99.18), encoded by WP_093076239.1 and WP_093077363.1.
- Cyclic pyranopterin monophosphate + Cu2+ + 2 MoaD Protein with thiocarboxylate => 5 H+ + 2 MoaD Protein with carboxylate + Molybdopterin in the cytosol. Molybdopterin synthase, no gene assigned.
- ATP + H+ + MoaD Protein with carboxylate => MoaD Protein with bound AMP + Diphosphate in the cytosol. Molybdopterin synthase sulfurylase, no gene assigned.
- IscS with bound sulfur + MoaD Protein with bound AMP + NADH => AMP + IscS sulfur acceptor protein + MoaD Protein with thiocarboxylate + NAD+ in the cytosol. MoaD sulfuration (nadh, assumed), no gene assigned.
- L-Cysteine + IscS sulfur acceptor protein => L-Alanine + IscS with bound sulfur in the cytosol. ISC Cysteine desulfuration, encoded by WP_093081756.1.
- ATP + H+ + Molybdopterin => Adenylated molybdopterin + Diphosphate in the cytosol. Molybdopterin adenylyltransferase (EC 2.7.7.75), encoded by WP_093076236.1.
- Molybdenum cofactor + Adenylated molybdopterin => AMP + Bis-molybdenum cofactor + Cu2+ in the cytosol. Bis-molybdenum cofactor synthase, encoded by WP_093076295.1 or WP_093084812.1.
- Bis-molybdenum cofactor + GTP + H+ => Bis-molybdopterin mono-guanine dinucleotide + Diphosphate in the cytosol. Bis-molybdopterin guanine dinucleotide synthase (single GDP), encoded by WP_093088937.1.
- Bis-molybdopterin mono-guanine dinucleotide + GTP + H+ => Bis-molybdopterin guanine dinucleotide + Diphosphate in the cytosol. Bis-molybdopterin guanine dinucleotide synthase, encoded by WP_093088937.1.
- 2 H+ + Molybdate + Adenylated molybdopterin => AMP + Cu2+ + H2O + Molybdenum cofactor in the cytosol. Molybdenum cofactor synthase, encoded by WP_093076295.1 or WP_093084812.1.
- D-Ribulose 5-phosphate => 3,4-dihydroxy-2-butanone 4-phosphate + Formate + H+ in the cytosol. 3,4-Dihydroxy-2-butanone-4-phosphate synthase (EC 4.1.99.12), no gene assigned.
- 4-(1-D-Ribitylamino)-5-aminouracil + 3,4-dihydroxy-2-butanone 4-phosphate => 6,7-Dimethyl-8-(1-D-ribityl)lumazine + 2 H2O + Phosphate in the cytosol. Riboflavin synthase (EC 2.5.1.78), encoded by WP_093077915.1 and WP_093077918.1.
- 2 6,7-Dimethyl-8-(1-D-ribityl)lumazine => 4-(1-D-Ribitylamino)-5-aminouracil + Riboflavin in the cytosol. Riboflavin synthase (EC 2.5.1.9), encoded by WP_093077915.1 and WP_093077918.1.
- ATP + Riboflavin => ADP + FMN + H+ in the cytosol. Riboflavin kinase (EC 2.7.1.26), encoded by WP_093077604.1 or WP_093079253.1.
- ATP + FMN + H+ => FAD + Diphosphate in the cytosol. FMN adenylyltransferase (EC 2.7.7.2), encoded by WP_093079253.1.
- FMN + H+ + NADH => Reduced FMN + NAD+ in the cytosol. FMN reductase (EC 1.5.1.42), encoded by WP_093075805.1 or WP_093076369.1 or WP_093089301.1 or WP_093089338.1.
- FMN + H+ + NADPH => Reduced FMN + NADP+ in the cytosol. FMN reductase (EC 1.5.1.39), encoded by WP_093075805.1 or WP_093089301.1 or WP_093089338.1.
- D-Erythrose 4-phosphate + H2O + NAD+ <=> 4-Phospho-D-erythronate + 2 H+ + NADH in the cytosol. Erythrose 4-phosphate dehydrogenase (EC 1.2.1.72), no gene assigned.
- 4-Phospho-D-erythronate + NAD+ <=> H+ + NADH + 2-Oxo-3-hydroxy-4-phosphobutanoate in the cytosol. Erythronate 4-phosphate (4per) dehydrogenase (EC 1.1.1.290), no gene assigned.
- ATP + GDP => AMP + H+ + Guanosine 3',5'-bis(diphosphate) in the cytosol. GDP diphosphokinase (EC 2.7.6.5), no gene assigned.
- H2O + Guanosine 3',5'-bis(diphosphate) => GDP + Diphosphate in the cytosol. Guanosine-3',5'-bis(diphosphate) 3'-diphosphatase (EC 3.1.7.2), encoded by WP_093084949.1.
- Reduced glutathione + H2O => Cys-Gly + L-Glutamate in the periplasm. Glutathione hydralase (periplasmic) (EC 3.4.19, 3.4.19.13), encoded by WP_093079337.1.
- GTP + H2O => 2-Amino-4-hydroxy-6-(erythro-1,2,3-trihydroxypropyl)dihydropteridine triphosphate + Formate + H+ in the cytosol. GTP cyclohydrolase I (EC 3.5.4.16), encoded by WP_093083571.1.
- 2-Amino-4-hydroxy-6-(erythro-1,2,3-trihydroxypropyl)dihydropteridine triphosphate + H2O => Dihydroneopterin monophosphate + H+ + Diphosphate in the cytosol. Dihydroneopterin triphosphate pyrophosphatase (EC 3.6.1.67), encoded by WP_093075965.1 or WP_093084253.1 or WP_093089284.1.
- Dihydroneopterin monophosphate + H2O => Dihydroneopterin + Phosphate in the cytosol. Dihydroneopterin monophosphate dephosphorylase (EC 3.6.1.-), encoded by WP_093075721.1 or WP_093075965.1.
- Dihydroneopterin <=> 6-hydroxymethyl dihydropterin + Glycolaldehyde in the cytosol. Dihydroneopterin aldolase reversible (EC 4.1.2.25), encoded by WP_093083143.1.
- 6-hydroxymethyl dihydropterin + ATP => 6-hydroxymethyl-dihydropterin pyrophosphate + AMP + H+ in the cytosol. 6-hydroxymethyl-dihydropterin pyrophosphokinase (EC 2.7.6.3), no gene assigned.
- GTP + 3 H2O => 2,5-Diamino-6-(ribosylamino)-4-(3H)-pyrimidinone 5'-phosphate + Formate + 2 H+ + Diphosphate in the cytosol. GTP cyclohydrolase II (25drapp) (EC 3.5.4.25), no gene assigned.
- 2,5-Diamino-6-(ribosylamino)-4-(3H)-pyrimidinone 5'-phosphate + H+ + H2O => 5-Amino-6-(5'-phosphoribosylamino)uracil + Ammonium in the cytosol. Diaminohydroxyphosphoribosylaminopryrimidine deaminase (25drapp) (EC 3.5.4.26), encoded by WP_093077921.1.
- 5-Amino-6-(5'-phosphoribosylamino)uracil + H+ + NADPH => 5-Amino-6-(5'-phosphoribitylamino)uracil + NADP+ in the cytosol. 5-amino-6-(5-phosphoribosylamino)uracil reductase (EC 1.1.1.193), encoded by WP_093075370.1.
- 5-Amino-6-(5'-phosphoribitylamino)uracil + H2O => 4-(1-D-Ribitylamino)-5-aminouracil + Phosphate in the cytosol. Pyrimidine phosphatase (EC 3.1.3.-), no gene assigned.
- ATP + GTP => AMP + Guanosine 3'-diphosphate 5'-triphosphate + H+ in the cytosol. GTP diphosphokinase (EC 2.7.6.5), encoded by WP_093078577.1.
- Guanosine 3'-diphosphate 5'-triphosphate + H2O => GTP + Diphosphate in the cytosol. Guanosine 3'-diphosphate 5'-triphosphate 3'-diphosphatase (EC 3.1.7.2), encoded by WP_093084949.1.
- 4-Amino-5-hydroxymethyl-2-methylpyrimidine + ATP => 4-Amino-2-methyl-5-phosphomethylpyrimidine + ADP + H+ in the cytosol. Hydroxymethylpyrimidine kinase (ATP) (EC 2.7.1.49), encoded by WP_093076329.1.
- 4-Amino-2-methyl-5-phosphomethylpyrimidine + ATP => 2-Methyl-4-amino-5-hydroxymethylpyrimidine diphosphate + ADP in the cytosol. Phosphomethylpyrimidine kinase (EC 2.7.4.7), encoded by WP_093076329.1.
- Chorismate <=> Isochorismate in the cytosol. Isochorismate synthase (EC 5.4.4.2), encoded by WP_093076626.1.
- H2O + Isochorismate => 2,3-Dihydro-2,3-dihydroxybenzoate + Pyruvate in the cytosol. Isochorismatase (EC 3.3.2.1), no gene assigned.
- 2,3-Dihydro-2,3-dihydroxybenzoate + NAD+ <=> 2,3-Dihydroxybenzoate + H+ + NADH in the cytosol. 2,3-dihydro-2,3-dihydroxybenzoate dehydrogenase (EC 1.3.1.28), encoded by WP_093080602.1 or WP_093089627.1 or WP_093089758.1.
- 2,3-Dihydroxybenzoate + ATP + H+ => (2,3-Dihydroxybenzoyl)adenylate + Diphosphate in the cytosol. 2,3-dihydroxybenzoate adenylate synthase (EC 2.7.7.58), encoded by WP_093075825.1 or WP_093088637.1 or WP_093089736.1.
- 3 (2,3-Dihydroxybenzoyl)adenylate + 3 L-seryl-AMP => 6 AMP + Enterochelin + 9 H+ in the cytosol. Enterochelin synthase, encoded by WP_093082350.1.
- 2,3-Dihydroxybenzoate + ATP => (2,3-Dihydroxybenzoyl)adenylate + Diphosphate in the cytosol. 2,3-dihydroxybenzoate adenylate synthase (EC 2.7.7.58), encoded by WP_093075825.1.
- 3-Methyl-2-oxobutanoate + H2O + 5,10-Methylenetetrahydrofolate => 2-Dehydropantoate + 5,6,7,8-Tetrahydrofolate in the cytosol. 3-methyl-2-oxobutanoate hydroxymethyltransferase (EC 2.1.2.11), encoded by WP_093089132.1.
- 2-Dehydropantoate + H+ + NADPH => NADP+ + (R)-Pantoate in the cytosol. 2-dehydropantoate 2-reductase (EC 1.1.1.169), encoded by WP_093081638.1 or WP_093085263.1 or WP_093085868.1 or WP_093089783.1.
- H2O + NAD+ => AMP + 2 H+ + NMN in the cytosol. NAD diphosphatase (EC 3.6.1.9), encoded by WP_093081715.1 or WP_093084017.1.
- ATP + H+ + NMN => NAD+ + Diphosphate in the cytosol. Nicotinamide-nucleotide adenylyltransferase (EC 2.7.7.18), encoded by WP_093083913.1.
- ATP + NAD+ => ADP + H+ + NADP+ in the cytosol. NAD kinase (EC 2.7.1.23), encoded by WP_093086256.1 or WP_093088838.1.
- H2O + NAD+ => ADPribose + H+ + Nicotinamide in the cytosol. NAD nucleosidase (EC 3.5.1.-), no gene assigned.
- H2O + Nicotinamide => Nicotinate + Ammonium in the cytosol. Nicotinamidase (EC 3.5.1.19), encoded by WP_093084166.1 or WP_093087370.1.
- ATP + H2O + Nicotinate + 5-Phospho-alpha-D-ribose 1-diphosphate => ADP + Nicotinate D-ribonucleotide + Phosphate + Diphosphate in the cytosol. Nicotinic acid mononucleotide pyrophosphorylase (EC 6.3.4.21), encoded by WP_093087034.1.
- ATP + Deamino-NAD+ + Ammonium => AMP + H+ + NAD+ + Diphosphate in the cytosol. NAD synthase (nh3) (EC 6.3.1.5), encoded by WP_093081751.1.
- ATP + N Ribosylnicotinamide C11H15N2O5 => ADP + H+ + NMN in the cytosol. Ribosylnicotinamide kinase (EC 2.7.1.22), encoded by WP_093077458.1.
- ATP + H+ + L-Serine <=> Diphosphate + L-seryl-AMP in the cytosol. (L-seryl)adenylate synthase, encoded by WP_093088690.1.

Genes: WP_093082668.1, WP_093078712.1, WP_093078557.1, WP_093074983.1, WP_093080814.1, WP_093078410.1, WP_093086829.1, WP_093089905.1, WP_093085340.1, WP_093075370.1, WP_093075001.1, WP_093083134.1, WP_093075569.1, WP_093076295.1, WP_093084812.1, WP_093088937.1, WP_093088213.1, WP_093078726.1, WP_093085057.1, WP_093076239.1, WP_093077363.1, WP_093089391.1, WP_093080602.1, WP_093089627.1, WP_093089758.1, WP_093075825.1, WP_093088637.1, WP_093089736.1, WP_093087539.1, WP_093076562.1, WP_093084694.1, WP_093083143.1, WP_093077921.1, WP_093083146.1, WP_093084264.1, WP_093076147.1, WP_093078094.1, WP_093078407.1, WP_093083743.1, WP_093075721.1, WP_093075965.1, WP_093084253.1, WP_093089284.1, WP_093078401.1, WP_093081638.1, WP_093085263.1, WP_093085868.1, WP_093089783.1, WP_093079426.1, WP_093075472.1, WP_093082350.1, WP_093087742.1, WP_093077732.1, WP_093079253.1, WP_093075805.1, WP_093076369.1, WP_093089301.1, WP_093089338.1, WP_093076539.1, WP_093087490.1, WP_093084949.1, WP_093077802.1, WP_093076521.1, WP_093075701.1, WP_093083689.1, WP_093079359.1, WP_093079337.1, WP_093083571.1, WP_093078577.1, WP_093076524.1, WP_093076329.1, WP_093088932.1, WP_093076626.1, WP_093081756.1, WP_093077580.1, WP_093079411.1, WP_093089663.1, WP_093083040.1, WP_093083045.1, WP_093089132.1, WP_093076236.1, WP_093081715.1, WP_093084017.1, WP_093086256.1, WP_093088838.1, WP_093081751.1, WP_093087034.1, WP_093083913.1, WP_093084166.1, WP_093087370.1, WP_093075566.1, WP_093076565.1, WP_093076678.1, WP_093084598.1, WP_093076617.1, WP_093083568.1, WP_093074749.1, WP_093077088.1, WP_093084611.1, WP_093081032.1, WP_093089024.1, WP_093075956.1, WP_093083131.1, WP_093077404.1, WP_093077939.1, WP_093084470.1, WP_093075427.1, WP_093079373.1, WP_093082665.1, WP_093079654.1, WP_093075572.1, WP_093077604.1, WP_093077915.1, WP_093077918.1, WP_093077458.1, WP_093088690.1, WP_093078720.1, WP_093077413.1, WP_093082237.1, WP_093081551.1, WP_093085317.1, WP_093076201.1, WP_093076206.1, WP_093082136.1, WP_093087614.1, WP_093077336.1, WP_093076527.1, WP_093075432.1

Subsystem: Cofactor and Prosthetic Group Biosynthesis